Organism: Aquibacillus halophilus. Proteins placed by automatic annotation (unreviewed entries).

Sub-pathway: L-seryl-tRNA(Sec) from L-serine and tRNA(Sec)
Step 1 of 1: serine--tRNA ligase (EC 6.1.1.11). Genes: serS (GH741_17405, A0A6A8DFM5)
  tRNA(Ser) + L-serine + ATP = L-seryl-tRNA(Ser) + AMP + diphosphate + H(+) [RHEA:12292]
  tRNA(Sec) + L-serine + ATP = L-seryl-tRNA(Sec) + AMP + diphosphate + H(+) [RHEA:42580]

Sub-pathway: selenocysteinyl-tRNA(Sec) from L-seryl-tRNA(Sec) (bacterial route)
Step 1 of 1: L-seryl-tRNA(Sec) selenium transferase (EC 2.9.1.1). Genes: selA (GH741_03730, A0A6A8DDD3)
  L-seryl-tRNA(Sec) + selenophosphate + H(+) = L-selenocysteinyl-tRNA(Sec) + phosphate [RHEA:22728]

Pathway: selenocysteinyl-tRNA(Sec) biosynthesis (aminoacyl-trna biosynthesis) in Aquibacillus halophilus.
